orange1.1g007469m.g targets
Citrus sinensis, PlantRegMap

Method: promoter scan with the factor's binding motif, no further support

Genes with the motif in their promoter (299):
orange1.1g000133m.g, orange1.1g000298m.g, orange1.1g000462m.g, orange1.1g000792m.g, orange1.1g001071m.g, orange1.1g001707m.g, orange1.1g001782m.g, orange1.1g001796m.g, orange1.1g002132m.g, orange1.1g002414m.g, orange1.1g003045m.g, orange1.1g003105m.g, orange1.1g003199m.g, orange1.1g003365m.g, orange1.1g003780m.g, orange1.1g003919m.g, orange1.1g004453m.g, orange1.1g004720m.g, orange1.1g005125m.g, orange1.1g005174m.g, orange1.1g005689m.g, orange1.1g006030m.g, orange1.1g006040m.g, orange1.1g006396m.g, orange1.1g006516m.g,
orange1.1g006533m.g, orange1.1g007511m.g, orange1.1g007665m.g, orange1.1g007834m.g, orange1.1g008579m.g, orange1.1g008589m.g, orange1.1g008749m.g, orange1.1g008931m.g, orange1.1g009127m.g, orange1.1g009186m.g, orange1.1g009373m.g, orange1.1g009382m.g, orange1.1g009513m.g, orange1.1g009558m.g, orange1.1g009647m.g, orange1.1g009679m.g, orange1.1g009773m.g, orange1.1g009775m.g, orange1.1g009837m.g, orange1.1g009977m.g, orange1.1g010825m.g, orange1.1g010901m.g, orange1.1g011306m.g, orange1.1g011615m.g, orange1.1g011807m.g,
orange1.1g011905m.g, orange1.1g012277m.g, orange1.1g012492m.g, orange1.1g012677m.g, orange1.1g012750m.g, orange1.1g013391m.g, orange1.1g013600m.g, orange1.1g013639m.g, orange1.1g013734m.g, orange1.1g013792m.g, orange1.1g013987m.g, orange1.1g014012m.g, orange1.1g014206m.g, orange1.1g015027m.g, orange1.1g015032m.g, orange1.1g015229m.g, orange1.1g015909m.g, orange1.1g015992m.g, orange1.1g016023m.g, orange1.1g016591m.g, orange1.1g016946m.g, orange1.1g017009m.g, orange1.1g017299m.g, orange1.1g017986m.g, orange1.1g018026m.g,
orange1.1g018448m.g, orange1.1g018747m.g, orange1.1g018813m.g, orange1.1g018821m.g, orange1.1g018884m.g, orange1.1g019095m.g, orange1.1g019319m.g, orange1.1g019349m.g, orange1.1g019417m.g, orange1.1g019717m.g, orange1.1g020151m.g, orange1.1g020345m.g, orange1.1g020603m.g, orange1.1g020639m.g, orange1.1g020932m.g, orange1.1g021055m.g, orange1.1g021190m.g, orange1.1g021316m.g, orange1.1g021498m.g, orange1.1g021523m.g, orange1.1g022067m.g, orange1.1g022112m.g, orange1.1g022295m.g, orange1.1g022395m.g, orange1.1g022424m.g,
orange1.1g022496m.g, orange1.1g022529m.g, orange1.1g022661m.g, orange1.1g022958m.g, orange1.1g023205m.g, orange1.1g023266m.g, orange1.1g023353m.g, orange1.1g023790m.g, orange1.1g023837m.g, orange1.1g024610m.g, orange1.1g024782m.g, orange1.1g024792m.g, orange1.1g024921m.g, orange1.1g025070m.g, orange1.1g025377m.g, orange1.1g025436m.g, orange1.1g026281m.g, orange1.1g027326m.g, orange1.1g028440m.g, orange1.1g028477m.g, orange1.1g028571m.g, orange1.1g028791m.g, orange1.1g028817m.g, orange1.1g028997m.g, orange1.1g029068m.g,
orange1.1g029190m.g, orange1.1g029394m.g, orange1.1g029526m.g, orange1.1g029530m.g, orange1.1g029564m.g, orange1.1g029662m.g, orange1.1g029669m.g, orange1.1g030047m.g, orange1.1g030821m.g, orange1.1g031347m.g, orange1.1g032326m.g, orange1.1g032447m.g, orange1.1g032472m.g, orange1.1g032673m.g, orange1.1g032802m.g, orange1.1g032809m.g, orange1.1g033052m.g, orange1.1g033117m.g, orange1.1g033162m.g, orange1.1g033965m.g, orange1.1g034061m.g, orange1.1g034199m.g, orange1.1g034322m.g, orange1.1g034380m.g, orange1.1g034650m.g,
orange1.1g034831m.g, orange1.1g034833m.g, orange1.1g034836m.g, orange1.1g034866m.g, orange1.1g034893m.g, orange1.1g034897m.g, orange1.1g035092m.g, orange1.1g035102m.g, orange1.1g035147m.g, orange1.1g035376m.g, orange1.1g035633m.g, orange1.1g035683m.g, orange1.1g035711m.g, orange1.1g035729m.g, orange1.1g035952m.g, orange1.1g036108m.g, orange1.1g036113m.g, orange1.1g036424m.g, orange1.1g036432m.g, orange1.1g036467m.g, orange1.1g036729m.g, orange1.1g036757m.g, orange1.1g036857m.g, orange1.1g036987m.g, orange1.1g037207m.g,
orange1.1g037220m.g, orange1.1g037428m.g, orange1.1g037616m.g, orange1.1g037747m.g, orange1.1g037769m.g, orange1.1g037940m.g, orange1.1g038005m.g, orange1.1g038027m.g, orange1.1g038250m.g, orange1.1g038289m.g, orange1.1g038341m.g, orange1.1g038727m.g, orange1.1g038761m.g, orange1.1g038777m.g, orange1.1g038795m.g, orange1.1g038879m.g, orange1.1g038946m.g, orange1.1g038954m.g, orange1.1g038991m.g, orange1.1g039012m.g, orange1.1g039077m.g, orange1.1g039126m.g, orange1.1g039626m.g, orange1.1g039710m.g, orange1.1g039881m.g,
orange1.1g040003m.g, orange1.1g040024m.g, orange1.1g040254m.g, orange1.1g040279m.g, orange1.1g040285m.g, orange1.1g040307m.g, orange1.1g040317m.g, orange1.1g040323m.g, orange1.1g040429m.g, orange1.1g040486m.g, orange1.1g040492m.g, orange1.1g040563m.g, orange1.1g040674m.g, orange1.1g040731m.g, orange1.1g040841m.g, orange1.1g040847m.g, orange1.1g040863m.g, orange1.1g040894m.g, orange1.1g041041m.g, orange1.1g041379m.g, orange1.1g041502m.g, orange1.1g041590m.g, orange1.1g041596m.g, orange1.1g041743m.g, orange1.1g041895m.g,
orange1.1g041967m.g, orange1.1g042157m.g, orange1.1g042169m.g, orange1.1g042218m.g, orange1.1g042385m.g, orange1.1g042420m.g, orange1.1g042437m.g, orange1.1g042635m.g, orange1.1g042714m.g, orange1.1g042822m.g, orange1.1g042844m.g, orange1.1g043101m.g, orange1.1g043178m.g, orange1.1g043219m.g, orange1.1g043225m.g, orange1.1g043238m.g, orange1.1g043283m.g, orange1.1g043596m.g, orange1.1g043741m.g, orange1.1g043757m.g, orange1.1g043821m.g, orange1.1g043831m.g, orange1.1g044011m.g, orange1.1g044215m.g, orange1.1g044275m.g,
orange1.1g044412m.g, orange1.1g044448m.g, orange1.1g044575m.g, orange1.1g044649m.g, orange1.1g044655m.g, orange1.1g044800m.g, orange1.1g044845m.g, orange1.1g044894m.g, orange1.1g045078m.g, orange1.1g045099m.g, orange1.1g045193m.g, orange1.1g045249m.g, orange1.1g045270m.g, orange1.1g045301m.g, orange1.1g045349m.g, orange1.1g045356m.g, orange1.1g045418m.g, orange1.1g045471m.g, orange1.1g045495m.g, orange1.1g045542m.g, orange1.1g045614m.g, orange1.1g045842m.g, orange1.1g045847m.g, orange1.1g045880m.g, orange1.1g045888m.g,
orange1.1g046235m.g, orange1.1g046280m.g, orange1.1g046554m.g, orange1.1g046681m.g, orange1.1g046721m.g, orange1.1g046781m.g, orange1.1g046921m.g, orange1.1g047109m.g, orange1.1g047148m.g, orange1.1g047193m.g, orange1.1g047222m.g, orange1.1g047228m.g, orange1.1g047375m.g, orange1.1g047475m.g, orange1.1g047604m.g, orange1.1g047675m.g, orange1.1g047807m.g, orange1.1g048194m.g, orange1.1g048376m.g, orange1.1g048608m.g, orange1.1g048620m.g, orange1.1g048728m.g, orange1.1g048746m.g, orange1.1g048816m.g
